Pathway: Cationic antimicrobial peptide (CAMP) resistance - Pediococcus siamensis
KEGG pathway psis01503
Organism: Pediococcus siamensis (Prokaryotes > Bacteria > Bacilli > Pediococcus)
Genes are placed on KEGG's reference pathway by orthology. The organism may not use every step.
Only part of this genome's gene assignments is listed here.
Class: Human Diseases > Drug resistance: antimicrobial

[Interactions and regulation (reference wiring, genes placed by orthology)]
* dltC binds D-Alanine.

[Genes]
* dltA (ACLJJ6_03365): D-alanine--poly(phosphoribitol) ligase subunit 1 [K03367; EC 6.1.1.13]
* dltD (ACLJJ6_03380): D-alanine transfer protein [K03740]
* dltC (ACLJJ6_03375): D-alanine--poly(phosphoribitol) ligase subunit 2 [K14188; EC 6.1.1.13]
